Organism: Actinidia chinensis
Source: MapMan bin assignment (PLAZA 5.0)

Genes assigned to this bin (6):
Actinidia00731, Actinidia11473, Actinidia23469, Actinidia24318, Actinidia40196, Actinidia40197

MapMan bin: RNA biosynthesis > RNA polymerase II-dependent transcription > transcription co-activation > MEDIATOR complex > tail module > component MED5/MED24/MED33
Identifier: 15.3.4.4.3.3
Parent bin: RNA biosynthesis > RNA polymerase II-dependent transcription > transcription co-activation > MEDIATOR complex > tail module
